L-glutamate biosynthesis via GLT pathway in Saccharomycodes ludwigii

Class: Amino-acid biosynthesis. Proteins placed by automatic annotation (unreviewed entries).

Sub-pathway: L-glutamate from 2-oxoglutarate and L-glutamine (NAD(+) route)
Step 1 of 1: glutamate synthase (NADH) (EC 1.4.1.14). Genes: SCODWIG_01084 (A0A376B3S6)
  2 L-glutamate + NAD(+) = L-glutamine + 2-oxoglutarate + NADH + H(+) [RHEA:13753]
